Glycine biosynthesis in Kitasatospora acidiphila

Class: Amino-acid biosynthesis. Proteins placed by automatic annotation (unreviewed entries).

Sub-pathway: glycine from L-serine
Step 1 of 1: glycine hydroxymethyltransferase (EC 2.1.2.1). Genes: glyA (E6W39_15560, A0A540W2Y8), glyA (E6W39_15845, A0A540W344)
  (6R)-5,10-methylene-5,6,7,8-tetrahydrofolate + glycine + H2O = (6S)-5,6,7,8-tetrahydrofolate + L-serine [RHEA:15481]
